A KEGG organism pathway
Organism: Bacillus smithii (Prokaryotes > Bacteria > Bacilli > Bacillus)
Projected from a reference pathway through KEGG orthologs, so not all of it need apply to this organism.

Genes:
- BSM4216_3527: D-alanine--D-alanine ligase [K01921; EC 6.3.2.4]
- BSM4216_3518: Alanine racemase [K01775; EC 5.1.1.1]
- BSM4216_3526: UDP-N-acetylmuramoylalanyl-D-glutamyl-2, 6diaminopimelate--D-alanyl-D-alanine ligase [K01929; EC 6.3.2.10]
- BSM4216_1485: Phospho-N-acetylmuramoyl-pentapeptidetransferase [K01000; EC 2.7.8.13]
- BSM4216_1489: UDP-N-acetylglucosamine--N-acetylmuramyl [K02563; EC 2.4.1.227]
- BSM4216_2220: D-alanyl-D-alanine carboxypeptidase [K07260; EC 3.4.17.14]

Name of this pathway: Vancomycin resistance - Bacillus smithii
KEGG pathway bsm01502
Class: Human Diseases > Drug resistance: antimicrobial
